A KEGG organism pathway
Organism: Bifidobacterium choerinum (Prokaryotes > Bacteria > Actinomycetota > Bifidobacterium)
The steps and any description are KEGG's general ones. This genome's genes are matched to them by orthology.

[Reactions]
  L-Leucine <=> 4-Methyl-2-oxopentanoate. L-Leucine + 2-Oxoglutarate <=> 4-Methyl-2-oxopentanoate + L-Glutamate (R01090, EC 2.6.1.42). Catalysed by branched-chain amino acid aminotransferase: BcFMB_06840.
  Enzyme N6-(dihydrolipoyl)lysine => Enzyme N6-(lipoyl)lysine. Enzyme N6-(dihydrolipoyl)lysine + NAD+ <=> Enzyme N6-(lipoyl)lysine + NADH + H+ (R07618, EC 1.8.1.4). Catalysed by dihydrolipoyl dehydrogenase: BcFMB_05900.
  Propanoyl-CoA => (S)-Methylmalonyl-CoA. ATP + Propanoyl-CoA + HCO3- <=> ADP + Orthophosphate + (S)-Methylmalonyl-CoA (R01859, EC 6.4.1.3). Catalysed by propionyl-CoA carboxylase beta subunit: BcFMB_03955; acetyl-CoA/propionyl-CoA/long-chain acyl-CoA carboxylase, biotin carboxylase, biotin carboxyl carrier protein: BcFMB_03950.
  L-Valine <=> 3-Methyl-2-oxobutanoic acid. L-Valine + 2-Oxoglutarate <=> 3-Methyl-2-oxobutanoic acid + L-Glutamate (R01214, EC 2.6.1.42). Catalysed by branched-chain amino acid aminotransferase: BcFMB_06840.
  L-Isoleucine <=> (S)-3-Methyl-2-oxopentanoic acid. L-Isoleucine + 2-Oxoglutarate <=> (S)-3-Methyl-2-oxopentanoic acid + L-Glutamate (R02199, EC 2.6.1.42). Catalysed by branched-chain amino acid aminotransferase: BcFMB_06840.

The pathway described above: Valine, leucine and isoleucine degradation - Bifidobacterium choerinum
KEGG pathway bcho00280
Class: Metabolism > Amino acid metabolism
